# Cell cycle organisation > mitosis and meiosis > meiotic recombination > meiotic double strand break processing > MRE11-RAD50-NBS1 (MRN) complex

Organism: Chara braunii
Source: MapMan bin assignment (PLAZA 5.0)

Cell cycle organisation > mitosis and meiosis > meiotic recombination > meiotic double strand break processing > MRE11-RAD50-NBS1 (MRN) complex > component MRE11 (1):
CBR_g48040

Cell cycle organisation > mitosis and meiosis > meiotic recombination > meiotic double strand break processing > MRE11-RAD50-NBS1 (MRN) complex > component RAD50 (1):
CBR_g44539

Cell cycle organisation > mitosis and meiosis > meiotic recombination > meiotic double strand break processing > MRE11-RAD50-NBS1 (MRN) complex > component NBS1 (2):
CBR_g29321, CBR_g29322

Identifier: 13.3.5.3.1
Parent bin: Cell cycle organisation > mitosis and meiosis > meiotic recombination > meiotic double strand break processing
Child terms with annotated genes: Cell cycle organisation > mitosis and meiosis > meiotic recombination > meiotic double strand break processing > MRE11-RAD50-NBS1 (MRN) complex > component MRE11 (1); Cell cycle organisation > mitosis and meiosis > meiotic recombination > meiotic double strand break processing > MRE11-RAD50-NBS1 (MRN) complex > component RAD50 (1); Cell cycle organisation > mitosis and meiosis > meiotic recombination > meiotic double strand break processing > MRE11-RAD50-NBS1 (MRN) complex > component NBS1 (2)
